Protoporphyrin-IX biosynthesis in Pseudoxanthomonas spadix BD-a59

Class: Porphyrin-containing compound metabolism. Proteins placed by automatic annotation (unreviewed entries).

Sub-pathway: 5-aminolevulinate from L-glutamyl-tRNA(Glu)
Step 1 of 2: glutamyl-tRNA reductase (EC 1.2.1.70). Genes: hemA (DSC_12935, G7US23)
  (S)-4-amino-5-oxopentanoate + tRNA(Glu) + NADP(+) = L-glutamyl-tRNA(Glu) + NADPH + H(+) [RHEA:12344]
Step 2 of 2: glutamate-1-semialdehyde 2,1-aminomutase (EC 5.4.3.8). Genes: hemL (DSC_03450, G7UN32)
  (S)-4-amino-5-oxopentanoate = 5-aminolevulinate [RHEA:14265]

Sub-pathway: coproporphyrinogen-III from 5-aminolevulinate
Step 1 of 4: porphobilinogen synthase (EC 4.2.1.24). Genes: DSC_01820 (G7UUC8)
  2 5-aminolevulinate = porphobilinogen + 2 H2O + H(+) [RHEA:24064]
Step 2 of 4: hydroxymethylbilane synthase (EC 2.5.1.61). Genes: hemC (DSC_03485, G7UNB9)
  4 porphobilinogen + H2O = hydroxymethylbilane + 4 NH4(+) [RHEA:13185]
Step 3 of 4: uroporphyrinogen-III synthase (EC 4.2.1.75). Genes: DSC_02105 (G7UUZ5)
  hydroxymethylbilane = uroporphyrinogen III + H2O [RHEA:18965]
Step 4 of 4: uroporphyrinogen decarboxylase (EC 4.1.1.37). Genes: hemE (DSC_13310, G7USQ5)
  uroporphyrinogen III + 4 H(+) = coproporphyrinogen III + 4 CO2 [RHEA:19865]

Sub-pathway: protoporphyrinogen-IX from coproporphyrinogen-III (O2 route)
Step 1 of 1: coproporphyrinogen oxidase (EC 1.3.3.3). Genes: hemF (DSC_00475, G7US79)
  coproporphyrinogen III + O2 + 2 H(+) = protoporphyrinogen IX + 2 CO2 + 2 H2O [RHEA:18257]

Sub-pathway: protoporphyrin-IX from protoporphyrinogen-IX
Step 1 of 1. Genes: DSC_06500 (G7URS3)
  protoporphyrinogen IX + 3 A = protoporphyrin IX + 3 AH2 [RHEA:62000]
